Protein glycosylation in Nocardioides thalensis

Class: Protein modification. Proteins placed by automatic annotation (unreviewed entries).

Other members. Genes: HNR19_000567 (A0A853BXE9)
